Glycolysis / Gluconeogenesis in Spiroplasma poulsonii MSRO
Subsystem of EMBL GEMs Spiroplasma poulsonii MSRO, a genome-scale metabolic model of Spiroplasma poulsonii MSRO. It holds 12 reactions and 13 genes.
The model file names no subsystems; reactions are grouped by the subsystem or pathway that their identifiers have in BiGG, VMH, KEGG or MetaCyc, so a group may be only a fragment of its pathway.

- D-Glycerate 2-phosphate ⇌ H2O + Phosphoenolpyruvate in the cytosol. Enolase (EC 4.2.1.11), encoded by WP_040093879.1.
- ADP + H+ + Phosphoenolpyruvate → ATP + Pyruvate in the cytosol. Pyruvate kinase (EC 2.7.1.40), encoded by WP_040093304.1.
- CoA + NAD+ + Pyruvate → Acetyl-CoA + CO2 + NADH in the cytosol. Pyruvate dehydrogenase (EC 2.3.1.12), encoded by (WP_040093010.1 and WP_040093011.1 and WP_040093012.1) or (WP_040093008.1 and WP_040093010.1 and WP_040093011.1 and WP_040093012.1).
- NAD+ + Dihydrolipolprotein → H+ + NADH + Lipoylprotein in the cytosol. Glycine-cleavage complex (EC 1.8.1.4), encoded by WP_040093012.1.
- ATP + D-Glucose → ADP + D-Glucose 6-phosphate + H+ in the cytosol. Hexokinase (D-glucose:ATP) (EC 2.7.1.2), no gene assigned.
- D-Glucose 6-phosphate ⇌ D-Fructose 6-phosphate in the cytosol. Glucose-6-phosphate isomerase (EC 5.3.1.9), encoded by WP_040092881.1.
- ATP + D-Fructose 6-phosphate → ADP + D-Fructose 1,6-bisphosphate + H+ in the cytosol. Phosphofructokinase (EC 2.7.1.11), encoded by WP_040093303.1.
- D-Fructose 1,6-bisphosphate ⇌ Dihydroxyacetone phosphate + Glyceraldehyde 3-phosphate in the cytosol. Fructose-bisphosphate aldolase (EC 4.1.2.13), encoded by WP_040094511.1.
- Dihydroxyacetone phosphate ⇌ Glyceraldehyde 3-phosphate in the cytosol. Triose-phosphate isomerase (EC 5.3.1.1), encoded by WP_040092783.1.
- Glyceraldehyde 3-phosphate + NAD+ + Phosphate ⇌ 3-Phospho-D-glyceroyl phosphate + H+ + NADH in the cytosol. Glyceraldehyde-3-phosphate dehydrogenase (EC 1.2.1.59), encoded by WP_040092805.1.
- 3-Phospho-D-glycerate + ATP ⇌ 3-Phospho-D-glyceroyl phosphate + ADP in the cytosol. Phosphoglycerate kinase (EC 2.7.2.3), encoded by WP_040092783.1 or WP_040094233.1.
- D-Glycerate 2-phosphate ⇌ 3-Phospho-D-glycerate in the cytosol. Phosphoglycerate mutase (EC 5.4.2.12), encoded by WP_040093045.1.